Organism: Gordonia sputi NBRC 100414. Proteins placed by automatic annotation (unreviewed entries).

Other members. Genes: pmt (GOSPT_089_00060, H5U313)

Pathway: protein glycosylation (protein modification) in Gordonia sputi NBRC 100414.
